Organism: Brenneria alni. Proteins placed by automatic annotation (unreviewed entries).

Member: aconitate hydratase (EC 4.2.1.3); 2-methylisocitrate dehydratase (EC 4.2.1.99). Genes: BIY29_00065 (A0A421DTL8)
  citrate = D-threo-isocitrate [RHEA:10336]
  (2S,3R)-3-hydroxybutane-1,2,3-tricarboxylate = 2-methyl-cis-aconitate + H2O [RHEA:17941]

Pathway: propanoate degradation (organic acid metabolism) in Brenneria alni.
